Urea degradation in Aliishimia ponticola

Class: Nitrogen metabolism. Proteins placed by automatic annotation (unreviewed entries).

Sub-pathway: CO(2) and NH(3) from urea (urease route)
Step 1 of 1: urease (EC 3.5.1.5). Genes: ureA (E4Z66_12720, A0A4S4N9K0), ureC (E4Z66_12745, A0A4S4N9R1), ureB (E4Z66_12730, A0A4S4NCZ9)
  urea + 2 H2O + H(+) = hydrogencarbonate + 2 NH4(+) [RHEA:20557]
